D-tagatose 6-phosphate degradation in Streptococcus viridans

Class: Carbohydrate metabolism. Proteins placed by automatic annotation (unreviewed entries).

Sub-pathway: D-glyceraldehyde 3-phosphate and glycerone phosphate from D-tagatose 6-phosphate
Step 1 of 2: tagatose-6-phosphate kinase (EC 2.7.1.144). Genes: fruK (NCTC3166_01127, A0A3S4PZZ7), lacC (NCTC3166_00694, A0A447Z3S3)
  D-tagatofuranose 6-phosphate + ATP = D-tagatofuranose 1,6-bisphosphate + ADP + H(+) [RHEA:12420]
Step 2 of 2: tagatose-bisphosphate aldolase (EC 4.1.2.40). Genes: lacD (NCTC3166_00695, A0A3S4MRN9)
  D-tagatofuranose 1,6-bisphosphate = D-glyceraldehyde 3-phosphate + dihydroxyacetone phosphate [RHEA:22948]
